# Vancomycin resistance - Paenibacillus xylanexedens
KEGG pathway pxl01502
Organism: Paenibacillus xylanexedens (Prokaryotes > Bacteria > Bacilli > Paenibacillus)
Genes are placed on KEGG's reference pathway by orthology. The organism may not use every step.
Class: Human Diseases > Drug resistance: antimicrobial

[Interactions and regulation (reference wiring, genes placed by orthology)]
- Vancomycin is linked to BS614_29550 [vanSB] (relation type not given).
- BS614_29550 [vanSB] activates BS614_06990 [vanRC] by phosphorylation.
- BS614_06990 [vanRC] induces expression of BS614_06495 [vanY]/BS614_07000 [vanY]/BS614_17115 [vanY].

[Genes]
- BS614_29550: hypothetical protein [K18345; EC 2.7.13.3]
- BS614_06990: DNA-binding response regulator [K18349]
- BS614_02025: D-alanine--D-alanine ligase [K01921; EC 6.3.2.4]
- BS614_07025: D-alanine--D-alanine ligase A [K01921; EC 6.3.2.4]
- BS614_10775: alanine racemase [K01775; EC 5.1.1.1]
- BS614_24480: UDP-N-acetylmuramoyl-tripeptide--D-alanyl-D-alanine ligase [K01929; EC 6.3.2.10]
- BS614_24475: phospho-N-acetylmuramoyl-pentapeptide-transferase [K01000; EC 2.7.8.13]
- BS614_24460: undecaprenyldiphospho-muramoylpentapeptide beta-N-acetylglucosaminyltransferase [K02563; EC 2.4.1.227]
- BS614_06495: peptidase M15 [K07260; EC 3.4.17.14]
- BS614_07000: D-Ala-D-Ala carboxypeptidase VanY [K07260; EC 3.4.17.14]
- BS614_17115: D-alanyl-D-alanine carboxypeptidase [K07260; EC 3.4.17.14]
